Glutathione metabolism in Allostigmatella aurantiaca

Class: Sulfur metabolism. Proteins placed by automatic annotation (unreviewed entries).

Member: glutathione gamma-glutamate hydrolase (EC 3.4.19.13); gamma-glutamyltransferase (EC 2.3.2.2). Genes: SAMN05444354_12250 (A0A1H8AUE1)
  glutathione + H2O = L-cysteinylglycine + L-glutamate [RHEA:28807]
  an N-terminal (5-L-glutamyl)-[peptide] + an alpha-amino acid = 5-L-glutamyl amino acid + an N-terminal L-alpha-aminoacyl-[peptide] [RHEA:23904]
  an S-substituted glutathione + H2O = an S-substituted L-cysteinylglycine + L-glutamate [RHEA:59468]
